Organism: Candidatus Methylospira mobilis Shm1, genome GCF_009498235.1 (Gammaproteobacteria); 7 of 8 orthologous groups of one pathway present.

- UbiE, Ubiquinone/menaquinone biosynthesis C-methylase UbiE/MenG (COG2226): F6R98_RS01120 (WP_228125018.1, 272 aa), F6R98_RS01270 (WP_153247399.1, 2194 aa), F6R98_RS02065 (WP_194270096.1, 221 aa), F6R98_RS03440 (WP_153247779.1, 252 aa), F6R98_RS03590 (WP_153247805.1, 248 aa), F6R98_RS04120 (WP_153247899.1, 269 aa), F6R98_RS07630 (WP_153248499.1, 264 aa), F6R98_RS08965 (WP_194270205.1, 241 aa), F6R98_RS09480 (WP_153248808.1, 247 aa), F6R98_RS11735 (WP_228124848.1, 210 aa)
- CypX, Cytochrome P450 (COG2124; EC 1.14.14.46): F6R98_RS21055 (WP_153250762.1, 542 aa)
- BioF, 7-keto-8-aminopelargonate synthetase (COG0156; EC 2.3.1.47): F6R98_RS07000 (WP_153248381.1, 431 aa), F6R98_RS07620 (WP_228125227.1, 399 aa)
- BioA, Adenosylmethionine-8-amino-7-oxononanoate aminotransferase (COG0161; EC 2.6.1.62): F6R98_RS20585 (WP_153250682.1, 451 aa)
- BioD, Dethiobiotin synthetase (COG0132; EC 6.3.3.3): F6R98_RS07635 (WP_153248500.1, 231 aa)
- BioB, Biotin synthase (COG0502; EC 2.8.1.6): F6R98_RS07615 (WP_153250959.1, 333 aa)
- BirA2, Biotin-protein ligase (COG0340; EC 6.3.4.15): F6R98_RS00700 (WP_153247296.1, 339 aa)
Not found in this genome: BioW (COG1424)

Pathway or system: Biotin biosynthesis.
